Organism: Kineosphaera limosa NBRC 100340. Proteins placed by automatic annotation (unreviewed entries).

Sub-pathway: FMN from riboflavin (ATP route)
Step 1 of 1: riboflavin kinase (EC 2.7.1.26); FAD synthase (EC 2.7.7.2). Genes: ribF (KILIM_055_00070, K6XDX5)
  riboflavin + ATP = FMN + ADP + H(+) [RHEA:14357]
  FMN + ATP + H(+) = FAD + diphosphate [RHEA:17237]

Pathway: FMN biosynthesis (cofactor biosynthesis) in Kineosphaera limosa NBRC 100340.
